Glycine, serine, alanine, and threonine metabolism in Sphingopyxis flava R11H
Subsystem of EMBL GEMs Sphingopyxis flava R11H, a genome-scale metabolic model of Sphingopyxis flava R11H. It holds 4 reactions and 4 genes.
The model file names no subsystems; reactions are grouped by the subsystem or pathway that their identifiers have in BiGG, VMH, KEGG or MetaCyc, so a group may be only a fragment of its pathway.

1. Glycine C acetyltransferase  irreversible, EC 2.3.1.37
   L-2-Amino-3-oxobutanoate + CoA => Acetyl-CoA + Glycine  (cytosol)
   Genes: WP_079639069.1

2. HSDx, EC 1.1.1.3
   L-Homoserine + NAD+ <=> L-Aspartate 4-semialdehyde + H+ + NADH  (cytosol)
   Genes: WP_079639746.1

3. L-allo-Threonine Aldolase, EC 4.1.2.5
   L-Allo-threonine => Acetaldehyde + Glycine  (cytosol)
   Genes: WP_079636668.1 or WP_079637169.1

4. Threonine aldolase, EC 4.1.2.5
   L-Threonine => Acetaldehyde + Glycine  (cytosol)
   Genes: WP_079636668.1 or WP_079637169.1